# Cytoskeleton in muscle cells - Leptopilina boulardi
KEGG pathway lbd04820
Organism: Leptopilina boulardi (Eukaryotes > Animals > Insects > Hymenoptera)
The steps and any description are KEGG's general ones. This genome's genes are matched to them by orthology.
Only part of this genome's gene assignments is listed here.
Class: Cellular Processes > Cell motility

Genes:
* AMPdeam (127277285): AMP deaminase [K01490; EC 3.5.4.6]
* 127280386: sodium\/potassium-transporting ATPase subunit beta-2-like [K01540]
* 127285132: sodium\/potassium-transporting ATPase subunit beta-2-like [K01540]
* 127289079: sodium\/potassium-transporting ATPase subunit beta-1-like [K01540]
* Eno (127280306): enolase 1/2/3 [K01689; EC 4.2.1.11]
* DAAM (127287031): dishevelled associated activator of morphogenesis [K04512]
* wb (127290141): laminin, alpha 1/2 [K05637]
* Arp1 (127282007): actin-5C [K05692]
* 127289311: actin, muscle-like [K05692]
* 127289312: actin, muscle [K05692]
* 127289313: actin, muscle-like [K05692]
* Vinc (127289628): vinculin [K05700]
* 127281170: integrin beta-PS-like [K05719]
* 127290282: integrin beta-PS-like isoform X1 [K05719]
* 127291260: integrin beta-PS-like [K05719]
* dia (127282681): diaphanous 2 [K05741]
* alpha-Spec (127285207): spectrin alpha, non-erythrocytic (fodrin) [K06114]
* beta-Spec (127283635): spectrin beta chain isoform X1 [K06115]
* kst (127289195): spectrin alpha chain [K06115]
* 127284120: collagen type I alpha [K06236]
* 127280077: collagen alpha-1(I) chain [K06237]
* rhea (127287650): talin [K06271]
* 127277876: integrin alpha-PS4-like [K06483]
* Ndg (127287128): nidogen (entactin) [K06826]
* 127291175: lamin B [K07611]
* 127281548: microtubule-associated protein futsch-like isoform X1 [K09255]
* 127286838: muscle LIM protein Mlp84B-like isoform X1 [K09377]
* zip (127288016): myosin heavy chain 9/10/11/14 [K10352]
* cpa (127277889): F-actin-capping protein subunit alpha [K10364]
* cpb (127288970): F-actin-capping protein subunit beta [K10365]
* tmod (127288095): tropomodulin [K10370]
* 127289504: tropomyosin 2 [K10374]
* TpnT (127280598): troponin T, fast skeletal muscle [K12046]
* 127283004: uncharacterized protein LOC127283004 [K12563]
* 127290606: zeta-sarcoglycan-like [K12563]
* Scgbeta (127283024): beta-sarcoglycan [K12566]
* sls (127281907): titin isoform X1 [K12567; EC 2.7.11.1]
* Sdc (127280378): syndecan-like [K16336]
* Mhc (127277465): myosin heavy chain 6/7 [K17751]
* LBR (127280202): delta(14)-sterol reductase TM7SF2 [K19532; EC 1.3.1.70]
* Frl (127278956): formic-like protein [K23957]
* Syn1 (127290259): beta-syntrophin [K24064]
* Scgalpha (127283306): epsilon-sarcoglycan [K27061]
* Tmem43 (127278016): transmembrane protein 43 [K27488]
